Quorum sensing - Marinobacter salinisoli
KEGG pathway msan02024
Organism: Marinobacter salinisoli (Prokaryotes > Bacteria > other Gammaproteobacteria > Marinobacter)
Genes are placed on KEGG's reference pathway by orthology. The organism may not use every step.
Class: Cellular Processes > Cellular community - prokaryotes

Quorum sensing (QS) is a regulatory system that allows bacteria to share information about cell density and adjust gene expression accordingly. All QS bacteria produce and release chemical signal molecules called autoinducers (AIs) that increase in concentration as a function of cell density. The most commonly studied AIs belong to one of the following three categories: acylated homoserine lactones, also referred to as AI-1, used by Gram-negative bacteria; peptide signals, used by Gram-positive bacteria; and AI-2, used by both Gram-negative and Gram-positive bacteria. QS can be divided into at least 4 steps: production of AIs by the bacterial cell; release of AIs, either actively or passively, into the surrounding environment; recognition of AIs by specific receptors; and leading to changes in gene regulation once they exceed a threshold concentration. The processes controlled by QS include virulence, competence, conjugation, antibiotic production, motility, sporulation, and biofilm formation.

[Interactions and regulation (reference wiring, genes placed by orthology)]
  Key: -> activation, -| inhibition, => induced expression, =| repressed expression, --- binding, -+- dissociation, ..> indirect effect, -/- lost interaction, ... state change.
  crp/LPB19_16460 [crp] => LPB19_03055 [zur]

[Genes]
  hfq (LPB19_15600): RNA chaperone Hfq [K03666]
  LPB19_02040: anthranilate synthase component I [K01657; EC 4.1.3.27]
  LPB19_02045: aminodeoxychorismate/anthranilate synthase component II [K01658; EC 4.1.3.27]
  LPB19_01905: 3-deoxy-7-phosphoheptulonate synthase [K01626; EC 2.5.1.54]
  LPB19_11205: 3-deoxy-7-phosphoheptulonate synthase [K01626; EC 2.5.1.54]
  panP (LPB19_02290): putative pyridoxal-dependent aspartate 1-decarboxylase [K01580; EC 4.1.1.15]
  LPB19_04045: ABC transporter substrate-binding protein [K02055]
  LPB19_08705: ABC transporter substrate-binding protein [K01999]
  LPB19_01000: branched-chain amino acid ABC transporter substrate-binding protein [K01999]
  LPB19_08710: branched-chain amino acid ABC transporter permease [K01997]
  livH (LPB19_01005): high-affinity branched-chain amino acid ABC transporter permease LivH [K01997]
  LPB19_08715: branched-chain amino acid ABC transporter permease [K01998]
  LPB19_01010: high-affinity branched-chain amino acid ABC transporter permease LivM [K01998]
  LPB19_08695: ABC transporter ATP-binding protein [K01995]
  livG (LPB19_01015): high-affinity branched-chain amino acid ABC transporter ATP-binding protein LivG [K01995]
  LPB19_08700: ABC transporter ATP-binding protein [K01996]
  LPB19_01020: ABC transporter ATP-binding protein [K01996]
  LPB19_10955: AMP-binding protein [K01897; EC 6.2.1.3]
  LPB19_13125: AMP-binding protein [K01897; EC 6.2.1.3]
  LPB19_16305: AMP-binding protein [K01897; EC 6.2.1.3]
  LPB19_01520: AMP-binding protein [K01897; EC 6.2.1.3]
  crp (LPB19_02110): cAMP-activated global transcriptional regulator CRP [K10914]
  LPB19_16460: Crp/Fnr family transcriptional regulator [K10914]
  LPB19_03055: transcriptional repressor [K09823]
  ribA (LPB19_07305): GTP cyclohydrolase II [K01497; EC 3.5.4.25]
  ribD (LPB19_06855): bifunctional diaminohydroxyphosphoribosylaminopyrimidine deaminase/5-amino-6-(5-phosphoribosylamino)uracil reductase RibD [K11752; EC 3.5.4.26, 1.1.1.193]
  LPB19_05365: ABC transporter substrate-binding protein [K02035]
  LPB19_05370: ABC transporter permease [K02033]
  LPB19_05375: ABC transporter permease [K02034]
  LPB19_05380: ABC transporter ATP-binding protein [K02031]
  LPB19_05385: ATP-binding cassette domain-containing protein [K02032]
  yidC (LPB19_03870): membrane protein insertase YidC [K03217]
  secE (LPB19_06230): preprotein translocase subunit SecE [K03073]
  secG (LPB19_01080): preprotein translocase subunit SecG [K03075]
  secY (LPB19_06395): preprotein translocase subunit SecY [K03076]
  yajC (LPB19_12975): preprotein translocase subunit YajC [K03210]
  secA (LPB19_07285): preprotein translocase subunit SecA [K03070; EC 7.4.2.8]
  ftsY (LPB19_02905): signal recognition particle-docking protein FtsY [K03110]
  secB (LPB19_00530): protein-export chaperone SecB [K03071]
  ffh (LPB19_07875): signal recognition particle protein [K03106; EC 3.6.5.4]
